5-phospho-alpha-D-ribose 1-diphosphate biosynthesis in Parambassis ranga

Class: Metabolic intermediate biosynthesis. Proteins placed by automatic annotation (unreviewed entries).

Sub-pathway: 5-phospho-alpha-D-ribose 1-diphosphate from D-ribose 5-phosphate (route I)
Step 1 of 1: ribose-phosphate diphosphokinase (EC 2.7.6.1). Genes: prps1b (A0A6P7J7F4)
  D-ribose 5-phosphate + ATP = 5-phospho-alpha-D-ribose 1-diphosphate + AMP + H(+) [RHEA:15609]

Not placed at a step:
Other members. Genes: prps1b (A0A6P7J6V6)
